MapMan bin: Protein modification > phosphorylation > TKL protein kinase superfamily > LRR-VI protein kinase families > protein kinase (LRR-VI-1)
Species: Oryza sativa ssp. japonica
Database: MapMan bin assignment (PLAZA 5.0)
Identifier: 18.4.1.6.1
Parent bin: Protein modification > phosphorylation > TKL protein kinase superfamily > LRR-VI protein kinase families

Genes assigned to this bin (2):
- LOC4350351 (probable inactive leucine-rich repeat receptor-like protein kinase At3g03770)
- LOC4342487 (probable inactive leucine-rich repeat receptor-like protein kinase At3g03770)
